Pathway: D-Amino acid metabolism - Desulfolithobacter dissulfuricans
KEGG pathway ddu00470
Organism: Desulfolithobacter dissulfuricans (Prokaryotes > Bacteria > Thermodesulfobacteriota > Desulfolithobacter)
Projected from a reference pathway through KEGG orthologs, so not all of it need apply to this organism.
Class: Metabolism > Metabolism of other amino acids

Reactions
  L-Alanine <=> D-Alanine (R00401, EC 5.1.1.1). Catalysed by alanine racemase: GF1_08040.
  D-Alanine => D-Alanyl-D-alanine. ATP + 2 D-Alanine <=> ADP + Orthophosphate + D-Alanyl-D-alanine (R01150, EC 6.3.2.4). Catalysed by D-alanine-D-alanine ligase: ddl (GF1_01620).
  D-Glutamate => UDP-N-acetylmuramoyl-L-alanyl-D-glutamate. ATP + UDP-N-acetylmuramoyl-L-alanine + D-Glutamate <=> ADP + Orthophosphate + UDP-N-acetylmuramoyl-L-alanyl-D-glutamate (R02783, EC 6.3.2.9). Catalysed by UDP-N-acetylmuramoylalanine--D-glutamate ligase: murD (GF1_20680).
  L-Glutamate <=> D-Glutamate (R00260, EC 5.1.1.3). Catalysed by glutamate racemase: murI (GF1_22250).
  LL-2,6-Diaminoheptanedioate <=> meso-2,6-Diaminoheptanedioate (R02735, EC 5.1.1.7). Catalysed by diaminopimelate epimerase: dapF (GF1_31850).
  meso-2,6-Diaminoheptanedioate => L-Lysine. meso-2,6-Diaminoheptanedioate <=> L-Lysine + CO2 (R00451, EC 4.1.1.20). Catalysed by diaminopimelate decarboxylase: lysA-1 (GF1_31840).
